A KEGG organism pathway
Organism: Clostridium ljungdahlii (Prokaryotes > Bacteria > Clostridia > Clostridium)
Derived from the reference map by orthology, which does not show that the pathway is active here.

[Genes]
* mutS1 (CLJU_c21240): predicted DNA mismatch repair protein MutS [K03555]
* CLJU_c34380: DNA mismatch repair MutS related protein [K07456]
* CLJU_c15050: MutS related protein [K07456]
* mutL1 (CLJU_c21230): predicted DNA mismatch repair protein MutL [K03572]
* CLJU_c30170: predicted ATP-dependent DNA helicase [K03657; EC 5.6.2.4]
* CLJU_c21950: predicted helicase [K03657; EC 5.6.2.4]
* CLJU_c14310: predicted helicase [K03657; EC 5.6.2.4]
* CLJU_c28400: putative helicase [K03657; EC 5.6.2.4]
* CLJU_c16530: predicted ATP-dependent DNA helicase [K03657; EC 5.6.2.4]
* CLJU_c38340: predicted ATP-dependent DNA helicase [K03657; EC 5.6.2.4]
* pcrA (CLJU_c36980): ATP-dependent DNA helicase [K03657; EC 5.6.2.4]
* xseA (CLJU_c11130): exodeoxyribonuclease VII large subunit [K03601; EC 3.1.11.6]
* xseB (CLJU_c11140): exodeoxyribonuclease VII small subunit [K03602; EC 3.1.11.6]
* recJ1 (CLJU_c09240): single-stranded-DNA-specific exonuclease recJ [K07462; EC 3.1.-.-]
* ssb1 (CLJU_c10150): single-stranded DNA-binding protein [K03111]
* ssb3 (CLJU_c42780): predicted single-strand binding protein [K03111]
* dnaE (CLJU_c03240): DNA polymerase III, alpha subunit [K02337; EC 2.7.7.7]
* polC (CLJU_c30690): DNA polymerase III [K03763; EC 2.7.7.7]
* dnaN (CLJU_c00020): DNA polymerase III, beta chain [K02338; EC 2.7.7.7]
* dnaX (CLJU_c00850): DNA polymerase III subunit gamma/tau [K02343; EC 2.7.7.7]
* CLJU_c07890: DNA polymerase III, delta subunit [K02340; EC 2.7.7.7]
* CLJU_c01410: DNA polymerase related protein [K02341; EC 2.7.7.7]
* CLJU_c19140: predicted exonuclease [K02342; EC 2.7.7.7]
* CLJU_c36230: putative exonuclease with a BRCT domain [K02342; EC 2.7.7.7]
* CLJU_c36410: predicted DNA polymerase III [K02342; EC 2.7.7.7]
* ligA (CLJU_c36970): DNA ligase [K01972; EC 6.5.1.2]
* CLJU_c30980: hypothetical protein [K06223; EC 2.1.1.72]

Name of this pathway: Mismatch repair - Clostridium ljungdahlii
KEGG pathway clj03430
Class: Genetic Information Processing > Replication and repair
